Pathway: Exopolysaccharide biosynthesis - Thermococcus gammatolerans
KEGG pathway tga00543
Organism: Thermococcus gammatolerans (Prokaryotes > Archaea > Methanobacteriota > Thermococcus)
Genes are placed on KEGG's reference pathway by orthology. The organism may not use every step.
Class: Metabolism > Glycan biosynthesis and metabolism

Extracellular polysaccharides or exopolysaccharides (EPS) are diverse macromolecules synthesized by microorganisms and secreted into the surrounding environment. Major parts of biofilms for bacterial communities are formed by exopolysaccharides, such as colonic acid, alginate, Psl polysaccharide, poly-N-acetyl-glucosamine and vibrio polysaccharide. Other examples of EPSs include amylovoran and stewartan in plant-pathogenic bacteria, as well as industrially used xanthan.

## Genes
- TGAM_1261: Glycosyltransferase [K11936; EC 2.4.1.-]
